Organism: Haloflavibacter putidus. Proteins placed by automatic annotation (unreviewed entries).

Sub-pathway: FAD from FMN
Step 1 of 1: FAD synthase (EC 2.7.7.2); riboflavin kinase (EC 2.7.1.26). Genes: FKR84_10040 (A0A507ZTM8)
  FMN + ATP + H(+) = FAD + diphosphate [RHEA:17237]
  riboflavin + ATP = FMN + ADP + H(+) [RHEA:14357]

Pathway: FAD biosynthesis (cofactor biosynthesis) in Haloflavibacter putidus.
